D-ribose degradation in Pseudoleptotrichia goodfellowii F0264

Class: Carbohydrate metabolism. Proteins placed by automatic annotation (unreviewed entries).

Sub-pathway: D-ribose 5-phosphate from beta-D-ribopyranose
Step 2 of 2: ribokinase (EC 2.7.1.15). Genes: rbsK (HMPREF0554_0015, D0GN49)
  D-ribose + ATP = D-ribose 5-phosphate + ADP + H(+) [RHEA:13697]
